# Malaria - Lemur catta (Ring-tailed lemur)
KEGG pathway lcat05144
Organism: Lemur catta (Ring-tailed lemur) (Eukaryotes > Animals > Mammals > Primates)
Projected from a reference pathway through KEGG orthologs, so not all of it need apply to this organism.
Class: Human Diseases > Infectious disease: parasitic

Interactions and regulation (reference wiring, genes placed by orthology)
* TLR9 activates MYD88.
* TLR2/TLR4 activates MYD88.
* HGF activates MET.
* ITGAL/ITGB2/123630775 [ITGB2] binds ICAM1.
* CD40LG binds CD40.

Genes
* TNF (123631724): tumor necrosis factor [K03156]
* CD40 (123622328): tumor necrosis factor receptor superfamily member 5 isoform X1 [K03160]
* CD40LG (123628863): CD40 ligand [K03161]
* CR1 (123626890): complement receptor type 1 isoform X1 [K04011]
* IL1B (123637166): interleukin-1 beta [K04519]
* LRP1 (123639616): prolow-density lipoprotein receptor-related protein 1 isoform X1 [K04550]
* THBS2 (123633462): thrombospondin-2 [K04659]
* THBS3 (123634060): thrombospondin-3 isoform X1 [K04659]
* COMP (123638557): cartilage oligomeric matrix protein [K04659]
* THBS4 (123648362): thrombospondin-4 [K04659]
* IFNG (123640661): interferon gamma [K04687]
* MYD88 (123627174): myeloid differentiation primary response protein MyD88 [K04729]
* MET (123646854): hepatocyte growth factor receptor isoform X1 [K05099; EC 2.7.10.1]
* IL6 (123646908): interleukin-6 [K05405]
* IL12A (123646097): interleukin-12 subunit alpha [K05406]
* CSF3 (123620853): granulocyte colony-stimulating factor [K05423]
* IL10 (123627137): interleukin-10 isoform X1 [K05443]
* HGF (123647201): hepatocyte growth factor isoform X1 [K05460]
* IL18 (123641690): interleukin-18 [K05482]
* ITGAL (123632733): integrin alpha-L isoform X1 [K05718]
* SDC1 (123636630): syndecan-1 [K06257]
* 123647627: platelet glycoprotein 4 [K06259]
* 123647628: platelet glycoprotein 4-like [K06259]
* 123630775: LOW QUALITY PROTEIN: integrin beta-2-like [K06464]
* ITGB2 (123630818): integrin beta-2 [K06464]
* PECAM1 (123620530): platelet endothelial cell adhesion molecule isoform X1 [K06471]
* ICAM1 (123634153): intercellular adhesion molecule 1 [K06490]
* SELE (123634677): E-selectin [K06494]
* SELP (123635330): P-selectin isoform X1 [K06496]
* CD81 (123642918): CD81 antigen [K06508]
* VCAM1 (123635347): vascular cell adhesion protein 1 isoform X1 [K06527]
* KLRB1 (123640029): killer cell lectin-like receptor subfamily B member 1 [K06543]
* ACKR1 (123635162): atypical chemokine receptor 1 [K06574]
* GYPC (123643595): glycophorin-C [K06576]
* 123640014: NKG2-D type II integral membrane protein-like isoform X1 [K06728]
* CXCL8 (123624520): interleukin-8 [K10030]
* TLR2 (123638501): toll-like receptor 2 [K10159]
* TLR4 (123646094): toll-like receptor 4 [K10160]
* TLR9 (123623201): toll-like receptor 9 [K10161]
* TGFB1 (123624079): transforming growth factor beta-1 proprotein isoform X1 [K13375]
* TGFB2 (123626839): transforming growth factor beta-2 proprotein isoform X1 [K13376]
* TGFB3 (123646462): transforming growth factor beta-3 proprotein isoform X1 [K13377]
* 123631393: hemoglobin subunit alpha [K13822]
* 123631394: hemoglobin subunit alpha-like [K13822]
* 123642334: hemoglobin subunit beta [K13823]
* 123620186: C-C motif chemokine 2 [K14624]
* SDC2 (123645182): syndecan-2 [K16336]
* THBS1 (123621930): thrombospondin-1 [K16857]
* 123640007: killer cell lectin-like receptor subfamily A [K23459]
